Arginine biosynthesis in Paralysiella testudinis 26B

Genome GCF_016894345.1 (Betaproteobacteria); 12 of 12 orthologous groups present.

- ArgA, N-acetylglutamate synthase (COG1246; EC 2.3.1.1): JQU52_RS07430 (WP_230340473.1, 441 aa), JQU52_RS13245 (WP_230338937.1, 162 aa)
- ArgJ, Glutamate N-acetyltransferase (ornithine transacetylase) (COG1364; EC 2.3.1.1;EC 2.3.1.35): JQU52_RS04600 (WP_230339965.1, 405 aa)
- ArgB, N-acetylglutamate kinase (COG0548; EC 2.7.2.8): JQU52_RS07430 (WP_230340473.1, 441 aa), JQU52_RS11295 (WP_230340572.1, 294 aa)
- ArgC, N-acetyl-gamma-glutamylphosphate reductase (COG0002; EC 1.2.1.38): JQU52_RS12655 (WP_230338825.1, 348 aa)
- ArgD, Acetylornithine aminotransferase (COG0160; EC 2.6.1.11): JQU52_RS00980 (WP_230339348.1, 417 aa), JQU52_RS06885 (WP_230340378.1, 425 aa), JQU52_RS12050 (WP_230338726.1, 463 aa)
- ArgD, Acetylornithine aminotransferase (COG4992; EC 2.6.1.11;EC 2.6.1.17): JQU52_RS11785 (WP_230338677.1, 394 aa)
- ArgE, Acetylornithine deacetylase (COG0624; EC 3.5.1.16): JQU52_RS01560 (WP_230339444.1, 377 aa), JQU52_RS03410 (WP_230339752.1, 395 aa)
- CarA, Carbamoylphosphate synthase small subunit (COG0505; EC 6.3.5.5): JQU52_RS06270 (WP_230340277.1, 377 aa)
- CarB, Carbamoylphosphate synthase large subunit (COG0458; EC 6.3.5.5): JQU52_RS06285 (WP_230340280.1, 1069 aa)
- ArgF, Ornithine carbamoyltransferase (COG0078; EC 2.1.3.3): JQU52_RS01555 (WP_230339443.1, 332 aa), JQU52_RS02900 (WP_230339665.1, 336 aa)
- ArgG, Argininosuccinate synthase (COG0137; EC 6.3.4.5): JQU52_RS04490 (WP_230339945.1, 448 aa)
- ArgH, Argininosuccinate lyase (COG0165; EC 4.3.2.1): JQU52_RS08900 (WP_230338155.1, 460 aa)
